A KEGG organism pathway
Organism: Magnetospirillum sp. XM-1 (Prokaryotes > Bacteria > Alphaproteobacteria > Magnetospirillum)
Genes are placed on KEGG's reference pathway by orthology. The organism may not use every step.

## Reactions
Penicillin => 6-Aminopenicillanate. Penicillin + H2O <=> Carboxylate + 6-Aminopenicillanate (R02170, EC 3.5.1.11). Catalysed by penicillin G amidase: XM1_3386.
Penicillin => Penicilloic acid. Penicillin + H2O <=> Penicilloic acid (R06363, EC 3.5.2.6). Catalysed by beta-lactamase class A: XM1_1292.

Name of this pathway: Penicillin and cephalosporin biosynthesis - Magnetospirillum sp. XM-1
KEGG pathway magx00311
Class: Metabolism > Biosynthesis of other secondary metabolites
